Methylglyoxal degradation in Pelagibacterium halotolerans B2

Class: Secondary metabolite metabolism. Proteins placed by automatic annotation (unreviewed entries).

Sub-pathway: (R)-lactate from methylglyoxal
Step 2 of 2: hydroxyacylglutathione hydrolase (EC 3.1.2.6). Genes: gloB (KKY_2962, G4RF24)
  an S-(2-hydroxyacyl)glutathione + H2O = a 2-hydroxy carboxylate + glutathione + H(+) [RHEA:21864]
